Exiguobacterium undae SLM-182
=============================

Carbohydrate-active enzymes of this genome, by CAZy family (locus or protein name [GenBank protein]).
Taxonomy ID: 169177
Lineage: cellular organisms; Bacteria; Bacillati; Bacillota; Bacilli; Caryophanales; Caryophanales incertae sedis; Caryophanales Family XII. Incertae Sedis; Exiguobacterium
Glycoside Hydrolases (GH) in 34 proteins; GlycosylTransferases (GT) in 25 proteins; Polysaccharide Lyases (PL) in 1 proteins; Carbohydrate Esterases (CE) in 3 proteins; Carbohydrate-Binding Modules (CBM) in 8 proteins

GH1
  LG320_07865 (BglA) [XKG03882.1]
  LG320_14780 [XKG02118.1]
  LG320_16120 [XKG04076.1]
  LG320_02000 [XKG02773.1]
GH3
  LG320_06415 (NagZ) [XKG03597.1]
  LG320_07180 [XKG03746.1]
  LG320_16295 [XKG02398.1]
GH4
  LG320_07560 [XKG03822.1]
GH13
  LG320_09540 [XKG01105.1]
  LG320_01620 [XKG02698.1]
  LG320_04225 [XKG03179.1]
  LG320_05340 (AmyS) [XKG03388.1]
  LG320_13795 [XKG01926.1]
  LG320_14635 (TreC) [XKG02089.1]
  LG320_04740 [XKG03276.1]
GH16+CBM4+CBM4+CBM4
  LG320_02005 [XKG02774.1]
GH23
  LG320_16625 [XKG04135.1]
GH31
  LG320_06655 [XKG03644.1]
GH32
  LG320_04010 [XKG03138.1]
GH36
  LG320_02255 [XKG02821.1]
GH42
  LG320_02250 [XKG02820.1]
GH57
  LG320_04785 [XKG03284.1]
GH65
  LG320_04235 [XKG03181.1]
GH73
  LG320_05195 [XKG03359.1]
  LG320_13840 [XKG01935.1]
GH126
  LG320_06555 [XKG03624.1]
GH170
  LG320_07205 [XKG03751.1]
GHnc
  LG320_06665 [XKG03646.1]
  LG320_09765 [XKG01148.1]
GT2
  LG320_12615 [XKG01698.1]
  LG320_01120 [XKG02602.1]
  LG320_04165 [XKG03168.1]
  LG320_11835 [XKG01546.1]
  LG320_04460 [XKG03225.1]
  LG320_01135 [XKG02605.1]
  LG320_15365 [XKG02217.1]
  LG320_06550 [XKG03623.1]
GT4
  LG320_14265 [XKG02016.1]
  LG320_13945 [XKG01953.1]
  LG320_01125 [XKG02603.1]
  LG320_04475 [XKG03228.1]
  LG320_04470 [XKG03227.1]
  LG320_14865 [XKG02135.1]
  LG320_10045 (BshA) [XKG01202.1]
GT5
  LG320_03825 (GlgA) [XKG03102.1]
GT26
  LG320_15660 [XKG02276.1]
GT28
  LG320_10940 (MurG) [XKG01377.1]
GT35
  LG320_03830 [XKG03103.1]
GT51
  LG320_03810 [XKG03099.1]
  LG320_12320 [XKG01639.1]
  LG320_09675 [XKG01131.1]
GT119
  LG320_11335 [XKG01452.1]
  LG320_11100 [XKG01407.1]
GTnc
  LG320_14245 [XKG02012.1]
PL9
  LG320_08335 [XKG03972.1]
CE4
  LG320_02940 [XKG02948.1]
CE4+CBM50+CBM50
  LG320_02860 [XKG02933.1]
CE9
  LG320_02780 (NagA) [XKG02917.1]
CBM34+GH13
  LG320_09295 [XKG01060.1]
  LG320_04205 [XKG03176.1]
CBM41+CBM41+CBM48+GH13
  LG320_04520 (PulA) [XKG03237.1]
CBM48+GH13
  LG320_15470 (PulA) [XKG02238.1]
  LG320_12460 (PulA) [XKG01667.1]